Trehalose biosynthesis in Mycolicibacterium chubuense

Class: Glycan biosynthesis. Proteins placed by automatic annotation (unreviewed entries).

Member: trehalose-phosphatase (EC 3.1.3.12). Genes: otsB (MCHUDSM44219_02575, A0A0J6WCM9)
  alpha,alpha-trehalose 6-phosphate + H2O = alpha,alpha-trehalose + phosphate [RHEA:23420]
